A KEGG organism pathway
Organism: Phreatobacter aquaticus (Prokaryotes > Bacteria > Alphaproteobacteria > Phreatobacter)
Derived from the reference map by orthology, which does not show that the pathway is active here.
Only part of this genome's gene assignments is listed here.

Reaction sequence 1:
1. GTP => (8S)-3',8-Cyclo-7,8-dihydroguanosine 5'-triphosphate. GTP + S-Adenosyl-L-methionine + Reduced acceptor <=> (8S)-3',8-Cyclo-7,8-dihydroguanosine 5'-triphosphate + 5'-Deoxyadenosine + L-Methionine + Acceptor (R09394, EC 4.1.99.22). Catalysed by GTP 3',8-cyclase: moaA (E8L99_07455), moaA (E8L99_13950).
2. (8S)-3',8-Cyclo-7,8-dihydroguanosine 5'-triphosphate => Precursor Z. (8S)-3',8-Cyclo-7,8-dihydroguanosine 5'-triphosphate + H2O <=> Precursor Z + Diphosphate (R11372, EC 4.6.1.17). Catalysed by cyclic pyranopterin monophosphate synthase: moaC (E8L99_17880).
3. Precursor Z => Molybdopterin. Precursor Z + 2 Thiocarboxy-[sulfur-carrier protein] <=> Molybdopterin + 2 Sulfur-carrier protein (R09395, EC 2.8.1.12). Catalysed by molybdopterin synthase catalytic subunit: E8L99_22195.
4. Molybdopterin => Adenylated molybdopterin. ATP + Molybdopterin <=> Diphosphate + Adenylated molybdopterin (R09726, EC 2.7.7.75). Catalysed by molybdopterin adenylyltransferase: E8L99_05195.
5. Adenylated molybdopterin => Molybdoenzyme molybdenum cofactor. Adenylated molybdopterin + Molybdate <=> Molybdoenzyme molybdenum cofactor + AMP + H2O (R09735, EC 2.10.1.1). Catalysed by molybdopterin molybdotransferase: E8L99_01980, E8L99_14935, E8L99_17885.

Reaction sequence 2 (genes listed for only part of it):
1. GTP => Formamidopyrimidine nucleoside triphosphate. GTP + H2O <=> Formamidopyrimidine nucleoside triphosphate (R00428, EC 3.5.4.16). Catalysed by GTP cyclohydrolase IA: folE (E8L99_15445).
2. Formamidopyrimidine nucleoside triphosphate => 2,5-Diaminopyrimidine nucleoside triphosphate. Formamidopyrimidine nucleoside triphosphate + H2O <=> 2,5-Diaminopyrimidine nucleoside triphosphate + Formate (R05046, EC 3.5.4.16). Catalysed by GTP cyclohydrolase IA: folE.
3. 2,5-Diaminopyrimidine nucleoside triphosphate <=> 2,5-Diamino-6-(5'-triphosphoryl-3',4'-trihydroxy-2'-oxopentyl)-amino-4-oxopyrimidine (R05048, EC 3.5.4.16). Catalysed by GTP cyclohydrolase IA: folE.
4. 2,5-Diamino-6-(5'-triphosphoryl-3',4'-trihydroxy-2'-oxopentyl)-amino-4-oxopyrimidine => 7,8-Dihydroneopterin 3'-triphosphate. 7,8-Dihydroneopterin 3'-triphosphate + H2O <=> 2,5-Diamino-6-(5'-triphosphoryl-3',4'-trihydroxy-2'-oxopentyl)-amino-4-oxopyrimidine (R04639, EC 3.5.4.16). Catalysed by GTP cyclohydrolase IA: folE.
5. 7,8-Dihydroneopterin 3'-triphosphate => Dihydroneopterin phosphate. Reaction R04638.
6. Dihydroneopterin phosphate => 7,8-Dihydroneopterin. Reaction R04621.
7. 7,8-Dihydroneopterin => 6-(Hydroxymethyl)-7,8-dihydropterin. Reaction R03504.
8. 6-(Hydroxymethyl)-7,8-dihydropterin => 6-Hydroxymethyl-7,8-dihydropterin diphosphate. Reaction R03503.
9. From the product of step 7: 6-(Hydroxymethyl)-7,8-dihydropterin => Dihydropteroate. Reaction R03066.
10. From the product of step 8: 6-Hydroxymethyl-7,8-dihydropterin diphosphate => Dihydropteroate. Reaction R03067.
11. Dihydropteroate => Dihydrofolate. ATP + Dihydropteroate + L-Glutamate <=> ADP + Orthophosphate + Dihydrofolate (R02237, EC 6.3.2.12, 6.3.2.17). Catalysed by dihydrofolate synthase / folylpolyglutamate synthase: E8L99_13640.
12. Dihydrofolate <=> Tetrahydrofolate. Tetrahydrofolate + NAD+ <=> Dihydrofolate + NADH + H+ (R00936, EC 1.5.1.3). Catalysed by dihydrofolate reductase: E8L99_09945. Alternatively: Tetrahydrofolate + NADP+ <=> Dihydrofolate + NADPH + H+ (R00939, EC 1.5.1.3). Catalysed by dihydrofolate reductase: E8L99_09945.

Reaction sequence 3 (genes listed for only part of it):
1. GTP => Formamidopyrimidine nucleoside triphosphate. Reaction R00428 (folE), as in step 1 of reaction sequence 2.
2. Formamidopyrimidine nucleoside triphosphate => 2,5-Diaminopyrimidine nucleoside triphosphate. Reaction R05046 (folE), as in step 2 of reaction sequence 2.
3. 2,5-Diaminopyrimidine nucleoside triphosphate => 2,5-Diamino-6-(5'-triphosphoryl-3',4'-trihydroxy-2'-oxopentyl)-amino-4-oxopyrimidine. Reaction R05048 (folE), as in step 3 of reaction sequence 2.
4. 2,5-Diamino-6-(5'-triphosphoryl-3',4'-trihydroxy-2'-oxopentyl)-amino-4-oxopyrimidine => 7,8-Dihydroneopterin 3'-triphosphate. Reaction R04639 (folE), as in step 4 of reaction sequence 2.
5. 7,8-Dihydroneopterin 3'-triphosphate => 6-Carboxy-5,6,7,8-tetrahydropterin. Reaction R09959.
6. 6-Carboxy-5,6,7,8-tetrahydropterin => 7-Carboxy-7-carbaguanine. Reaction R10002.
7. 7-Carboxy-7-carbaguanine => 7-Cyano-7-carbaguanine. 2 ATP + Ammonia + 7-Carboxy-7-carbaguanine <=> 2 AMP + 2 Diphosphate + 7-Cyano-7-carbaguanine (R09978, EC 6.3.4.20). Catalysed by 7-cyano-7-deazaguanine synthase: queC (E8L99_22075).
8. 7-Cyano-7-carbaguanine => 7-Aminomethyl-7-carbaguanine. 7-Aminomethyl-7-carbaguanine + 2 NADP+ <=> 7-Cyano-7-carbaguanine + 2 NADPH + 2 H+ (R07605, EC 1.7.1.13). Catalysed by 7-cyano-7-deazaguanine reductase: queF (E8L99_17420).

Further reactions:
  GTP => 2,5-Diamino-6-(5-phospho-D-ribosylamino)pyrimidin-4(3H)-one. GTP + 4 H2O <=> Formate + 2,5-Diamino-6-(5-phospho-D-ribosylamino)pyrimidin-4(3H)-one + 2 Orthophosphate (R00425, EC 3.5.4.25). Catalysed by GTP cyclohydrolase II: ribA (E8L99_23310); 3,4-dihydroxy 2-butanone 4-phosphate synthase / GTP cyclohydrolase II: ribB (E8L99_11730).
  Dihydrofolate <=> Folate. Dihydrofolate + NAD+ <=> Folate + NADH + H+ (R02235, EC 1.5.1.3). Catalysed by dihydrofolate reductase: E8L99_09945.
  Folate => Tetrahydrofolate. Tetrahydrofolate + 2 NAD+ <=> Folate + 2 NADH + 2 H+ (R00937, EC 1.5.1.3). Catalysed by dihydrofolate reductase: E8L99_09945.
  Tetrahydrofolate <=> THF-L-glutamate. ATP + Tetrahydrofolate + L-Glutamate <=> ADP + Orthophosphate + THF-L-glutamate (R00942, EC 6.3.2.17). Catalysed by dihydrofolate synthase / folylpolyglutamate synthase: E8L99_13640.
  Folate => Tetrahydrofolate. Tetrahydrofolate + 2 NADP+ <=> Folate + 2 NADPH + 2 H+ (R00940, EC 1.5.1.3). Catalysed by dihydrofolate reductase: E8L99_09945.
  Dihydrofolate <=> Folate. Dihydrofolate + NADP+ <=> Folate + NADPH + H+ (R02236, EC 1.5.1.3). Catalysed by dihydrofolate reductase: E8L99_09945.
  4a-Hydroxytetrahydrobiopterin => Dihydrobiopterin. 4a-Hydroxytetrahydrobiopterin <=> Dihydrobiopterin + H2O (R04734, EC 4.2.1.96). Catalysed by 4a-hydroxytetrahydrobiopterin dehydratase: E8L99_03245.
  7,8-Dihydrobiopterin => Tetrahydrobiopterin. Tetrahydrobiopterin + NADP+ <=> 7,8-Dihydrobiopterin + NADPH + H+ (R11765, EC 1.5.1.3). Catalysed by dihydrofolate reductase: E8L99_09945.
  Molybdoenzyme molybdenum cofactor => Guanylyl molybdenum cofactor. Molybdoenzyme molybdenum cofactor + GTP <=> Guanylyl molybdenum cofactor + Diphosphate (R11581, EC 2.7.7.77). Catalysed by molybdenum cofactor guanylyltransferase: mobA (E8L99_14945).
  Molybdoenzyme molybdenum cofactor => Cytidylyl molybdenum cofactor. Molybdoenzyme molybdenum cofactor + CTP <=> Cytidylyl molybdenum cofactor + Diphosphate (R11582, EC 2.7.7.76). Catalysed by molybdenum cofactor cytidylyltransferase: E8L99_20535.
  THF-polyglutamate <=> THF-polyglutamate. ATP + THF-polyglutamate(n) + L-Glutamate <=> ADP + Orthophosphate + THF-polyglutamate(n+1) (R04241, EC 6.3.2.17). Catalysed by dihydrofolate synthase / folylpolyglutamate synthase: E8L99_13640.

The pathway described above: Folate biosynthesis - Phreatobacter aquaticus
KEGG pathway paqt00790
Class: Metabolism > Metabolism of cofactors and vitamins

Modules complete in this genome:
  Molybdenum cofactor biosynthesis, GTP => molybdenum cofactor (M00880)
